Valine, leucine and isoleucine degradation in Adlercreutzia hattorii
Subsystem of 2707299.3 (emmamglass/ProbioticsAndWomensHealth), a genome-scale metabolic model of Adlercreutzia hattorii. It holds 14 reactions and 11 genes.
The model file names no subsystems; reactions are grouped by the subsystem or pathway that their identifiers have in BiGG, VMH, KEGG or MetaCyc, so a group may be only a fragment of its pathway.
Gene identifiers with a prefix, such as cps:CPS_3156, appear to be sequence matches in KEGG and can belong to other species.

1. (2S,3S)-3-hydroxy-2-methylbutanoyl-CoA:NAD+ oxidoreductase, EC 1.1.1.178, 1.1.1.35
   2-methyl-3-hydroxy-butyryl-CoA + NAD ⇌ 2-Methylacetoacetyl-CoA + NADH + H+  (cytosol)
   Genes: cps:CPS_3156

2. (S)-3-Hydroxyisobutyryl-CoA hydro-lyase, EC 4.2.1.17
   Methacrylyl-CoA + H2O ⇌ (S)-3-Hydroxyisobutyryl-CoA  (cytosol)
   Genes: cps:CPS_3156 or mphl:MPHLCCUG_01533

3. 3-Hydroxy-2-methylpropanoate:NAD+ oxidoreductase, EC 1.1.1.31, 1.1.1.35
   (2R)-3-hydroxy-2-methylpropanoate + NAD ⇌ (2S)-2-methyl-3-oxopropanoate + NADH + H+  (cytosol)
   Genes: cps:CPS_3156 or blut:EW640_11700 or aeq:AEQU_1358

4. Unsaturated Acyl-Coa Hydratase, EC 4.2.1.17
   2-methyl-3-hydroxy-butyryl-CoA ⇌ Tiglyl-CoA + H2O  (cytosol)
   Genes: cps:CPS_3156 or mphl:MPHLCCUG_01533

5. Isovaleryl-Coa Dehydrogenase, EC 1.3.8.4, 1.3.99.10, 1.3.99.3
   Isovaleryl-CoA + FAD ⇌ FADH2 + Dimethylacryloyl-CoA  (cytosol)
   Genes: bts:Btus_1728 or hah:Halar_1472 or bsol:FSW04_22450 or aeq:AEQU_0943

6. Enoyl-Coa Hydratase, 3-Hydroxyisovaleryl-Coa Forming, EC 4.2.1.17
   Dimethylacryloyl-CoA + H2O ⇌ 3-Hydroxyisovaleryl-CoA  (cytosol)
   Genes: cps:CPS_3156 or mphl:MPHLCCUG_01533

7. (S)-Methylmalonate semialdehyde:NAD+ oxidoreductase, EC 1.2.1.3
   3-Oxo-2-methylpropanoate + H2O + NAD ⇌ Methylmalonate + NADH + 2 H+  (cytosol)
   Genes: aeq:AEQU_0088

8. Valine Transaminase, EC 2.6.1.42, 2.6.1.6
   L-Valine + 2-Oxoglutarate ⇌ L-Glutamate + 3-Methyl-2-oxobutanoate  (cytosol)
   Genes: aeq:AEQU_1885

9. Isoleucine Transaminase, EC 2.6.1.42
   L-Isoleucine + 2-Oxoglutarate ⇌ L-Glutamate + 3MOP  (cytosol)
   Genes: aeq:AEQU_1885

10. BRANCHED-CHAINAMINOTRANSFERLEU-RXN, EC 2.6.1.42, 2.6.1.6, 2.6.1.67
   L-Leucine + 2-Oxoglutarate ⇌ 4MOP + L-Glutamate  (cytosol)
   Genes: aeq:AEQU_1885

11. 3-methyl-2-oxobutanoate dehydrogenase, 4-Methyl-2-oxopentanoate transforming, EC 1.2.4.4
   TPP + H+ + 4MOP ⇌ 3-Methyl-1-hydroxybutyl-TPP + CO2  (cytosol)
   Genes: phm:PSMK_10410

12. 3-methyl-2-oxobutanoate dehydrogenase, 3-Methyl-2-oxopentanoate transforming, EC 1.2.4.4
   TPP + H+ + 3MOP ⇌ 2-Methyl-1-hydroxybutyl-TPP + CO2  (cytosol)
   Genes: phm:PSMK_10410

13. 3-methyl-2-oxobutanoate dehydrogenase, EC 1.2.4.4
   TPP + H+ + 3-Methyl-2-oxobutanoate ⇌ CO2 + 2-Methyl-1-hydroxypropyl-TPP  (cytosol)
   Genes: phm:PSMK_10410

14. 3-methyl-2-oxobutanoate dehydrogenase, 2-Methyl-1-hydroxypropyl-ThPP transforming, EC 1.2.4.4
   2-Methyl-1-hydroxypropyl-TPP + Lipoamide ⇌ TPP + S-(2-Methylpropionyl)-dihydrolipoamide  (cytosol)
   Genes: phm:PSMK_10410